# ORGLA03G0409400 targets

Organism: Oryza glaberrima
Source: PlantRegMap
Method: promoter motif matches that lie in conserved elements or pass the FunTFBS conservation filter

Targets with a functional binding site (FunTFBS) (8):
EPlOGLG00000035268, EPlOGLG00000012748, EPlOGLG00000024918, EPlOGLG00000021899, EPlOGLG00000013149, ORGLA11G0073400, ORGLA03G0358300, EPlOGLG00000038322

Targets with a motif in a conserved element (32):
EPlOGLG00000007001, EPlOGLG00000009366, EPlOGLG00000016574, EPlOGLG00000016880, EPlOGLG00000017016, EPlOGLG00000017926, EPlOGLG00000019553, EPlOGLG00000020323, EPlOGLG00000020794, EPlOGLG00000021573, EPlOGLG00000024521, EPlOGLG00000025597, EPlOGLG00000026324, EPlOGLG00000027565, EPlOGLG00000030257, EPlOGLG00000037739, EPlOGLG00000040743, ORGLA01G0068700, ORGLA01G0300400, ORGLA02G0124500, ORGLA02G0305800, ORGLA03G0288800, ORGLA03G0342100, ORGLA03G0394000, ORGLA06G0249500,
ORGLA07G0182900, ORGLA08G0104900, ORGLA09G0049200, ORGLA10G0123100, ORGLA10G0137700, ORGLA10G0141400, ORGLA11G0030300
